Regulon: Do010746.1 targets
Species: Dichanthelium oligosanthes
Database: PlantRegMap
Method: promoter scan with the factor's binding motif, no further support

Genes with the motif in their promoter (1978):
Do020408.1, Do021523.1, Do022778.1, Do006684.1, Do007093.1, Do021668.1, Do009818.1, Do014646.1, Do005425.1, Do026917.1, Do002403.1, Do027535.1, Do001056.1, Do018582.1, Do008444.1, Do018751.1, Do001582.1, Do025588.1, Do009683.1, Do020305.1, Do028409.1, Do002357.1, Do023311.1, Do011240.1, Do028188.1,
Do011209.1, Do023647.1, Do014024.1, Do000444.1, Do023072.1, Do011577.1, Do024956.1, Do013512.1, Do013583.1, Do004244.1, Do017633.1, Do014928.1, Do028130.1, Do028190.1, Do001137.1, Do022222.1, Do026938.1, Do024524.1, Do010172.1, Do012686.1, Do012007.1, Do007839.1, Do024605.1, Do009906.1, Do006440.1,
Do006894.1, Do014767.1, Do014171.1, Do014109.1, Do010152.1, Do014569.1, Do011930.1, Do015639.1, Do026690.1, Do011453.1, Do024731.1, Do001074.1, Do026853.1, Do027037.1, Do029047.1, Do014984.1, Do014325.1, Do019221.1, Do029332.1, Do011409.1, Do022807.1, Do011522.1, Do022518.1, Do005582.1, Do019448.1,
Do025874.1, Do023161.1, Do015271.1, Do016314.1, Do022760.1, Do024716.1, Do007800.1, Do011826.1, Do008060.1, Do003721.1, Do025990.1, Do001626.1, Do024025.1, Do026674.1, Do004774.1, Do005221.1, Do020592.1, Do005751.1, Do018725.1, Do008812.1, Do021890.1, Do019025.1, Do009826.1, Do022404.1, Do002005.1,
Do020279.1, Do013654.1, Do014810.1, Do008638.1, Do009323.1, Do013803.1, Do017201.1, Do001451.1, Do000539.1, Do001999.1, Do018747.1, Do004407.1, Do020422.1, Do019471.1, Do014031.1, Do016144.1, Do006849.1, Do005915.1, Do004303.1, Do025171.1, Do017262.1, Do010092.1, Do021640.1, Do022130.1, Do022337.1,
Do005602.1, Do020910.1, Do024433.1, Do025189.1, Do014632.1, Do014554.1, Do011766.1, Do014064.1, Do021728.1, Do019979.1, Do009775.1, Do011392.1, Do027584.1, Do025251.1, Do011440.1, Do025038.1, Do006614.1, Do005243.1, Do013331.1, Do006782.1, Do027310.1, Do014172.1, Do006699.1, Do009845.1, Do022850.1,
Do023007.1, Do012838.1, Do001402.1, Do019767.1, Do005702.1, Do000365.1, Do021021.1, Do018348.1, Do005703.1, Do024081.1, Do005919.1, Do017764.1, Do005109.1, Do018256.1, Do013475.1, Do004345.1, Do002635.1, Do007860.1, Do021468.1, Do020734.1, Do002872.1, Do023453.1, Do029702.1, Do019704.1, Do002596.1,
Do003010.1, Do017148.1, Do022744.1, Do006225.1, Do009789.1, Do028193.1, Do013266.1, Do013480.1, Do009892.1, Do016455.1, Do002788.1, Do018828.1, Do025966.1, Do008210.1, Do010012.1, Do010483.1, Do004923.1, Do013802.1, Do025789.1, Do000772.1, Do004967.1, Do013464.1, Do017071.1, Do009295.1, Do002993.1,
Do017959.1, Do024677.1, Do017041.1, Do021253.1, Do003685.1, Do015969.1, Do002305.1, Do008802.1, Do000243.1, Do004258.1, Do009501.1, Do014471.1, Do019156.1, Do019756.1, Do024436.1, Do026878.1, Do022936.1, Do017102.1, Do015704.1, Do018941.1, Do010733.1, Do018688.1, Do003215.1, Do020274.1, Do005796.1,
Do007515.1, Do026976.1, Do025558.1, Do025504.1, Do027325.1, Do028154.1, Do006833.1, Do026520.1, Do005187.1, Do029546.1, Do029670.1, Do012101.1, Do020224.1, Do024235.1, Do027659.1, Do014800.1, Do010338.1, Do005938.1, Do021697.1, Do023415.1, Do002084.1, Do024260.1, Do011676.1, Do018245.1, Do003126.1,
Do008534.1, Do011889.1, Do011743.1, Do013652.1, Do004743.1, Do011410.1, Do001314.1, Do014212.1, Do014764.1, Do003758.1, Do017389.1, Do023728.1, Do017083.1, Do025145.1, Do021690.1, Do029472.1, Do022414.1, Do004181.1, Do009348.1, Do020997.1, Do017705.1, Do006427.1, Do008898.1, Do029289.1, Do003222.1,
Do027725.1, Do001585.1, Do003336.1, Do021558.1, Do024554.1, Do000563.1, Do015125.1, Do001571.1, Do006563.1, Do006589.1, Do005741.1, Do021485.1, Do005175.1, Do024610.1, Do006120.1, Do028870.1, Do010026.1, Do011525.1, Do003033.1, Do007268.1, Do028233.1, Do023557.1, Do006435.1, Do000130.1, Do013729.1,
Do028525.1, Do009389.1, Do001319.1, Do003299.1, Do002672.1, Do009369.1, Do014887.1, Do010070.1, Do015432.1, Do026362.1, Do001617.1, Do019431.1, Do007089.1, Do021650.1, Do017440.1, Do013612.1, Do010544.1, Do020980.1, Do029596.1, Do019294.1, Do015039.1, Do022042.1, Do021262.1, Do021877.1, Do025154.1,
Do030112.1, Do004537.1, Do011754.1, Do020455.1, Do029818.1, Do010342.1, Do004603.1, Do015783.1, Do024035.1, Do018161.1, Do029698.1, Do005965.1, Do027110.1, Do001287.1, Do026803.1, Do004339.1, Do004060.1, Do026827.1, Do015538.1, Do015625.1, Do018351.1, Do025557.1, Do010722.1, Do024809.1, Do008882.1,
Do010682.1, Do017699.1, Do002376.1, Do013549.1, Do013987.1, Do003669.1, Do011722.1, Do005975.1, Do003011.1, Do022209.1, Do006096.1, Do011747.1, Do002891.1, Do021927.1, Do008120.1, Do018313.1, Do012064.1, Do003778.1, Do000680.1, Do025871.1, Do009899.1, Do019233.1, Do027481.1, Do024918.1, Do004604.1,
Do017240.1, Do012666.1, Do017003.1, Do025648.1, Do004067.1, Do007436.1, Do025418.1, Do028625.1, Do015739.1, Do024310.1, Do005684.1, Do018961.1, Do026727.1, Do006824.1, Do003533.1, Do013943.1, Do017164.1, Do028529.1, Do022252.1, Do024494.1, Do015435.1, Do023619.1, Do021957.1, Do015226.1, Do014140.1,
Do014378.1, Do012561.1, Do012841.1, Do013298.1, Do025358.1, Do024100.1, Do027677.1, Do026767.1, Do004122.1, Do010524.1, Do015630.1, Do021445.1, Do002089.1, Do019544.1, Do024755.1, Do000470.1, Do022598.1, Do017671.1, Do023100.1, Do020086.1, Do010421.1, Do013683.1, Do027732.1, Do008254.1, Do017005.1,
Do007722.1, Do002009.1, Do013605.1, Do029984.1, Do022011.1, Do026090.1, Do022425.1, Do026300.1, Do010849.1, Do027364.1, Do021946.1, Do014577.1, Do007454.1, Do029568.1, Do029497.1, Do002564.1, Do019777.1, Do027750.1, Do029772.1, Do009018.1, Do001766.1, Do021503.1, Do022580.1, Do007480.1, Do019481.1,
Do007245.1, Do012413.1, Do004004.1, Do003375.1, Do021965.1, Do006434.1, Do016929.1, Do013405.1, Do008560.1, Do018840.1, Do013688.1, Do015469.1, Do023186.1, Do002389.1, Do025107.1, Do021456.1, Do001877.1, Do004170.1, Do016534.1, Do004040.1, Do011935.1, Do012819.1, Do029841.1, Do029785.1, Do018945.1,
Do004585.1, Do012494.1, Do009914.1, Do008241.1, Do018377.1, Do015464.1, Do025717.1, Do011080.1, Do016837.1, Do009590.1, Do000561.1, Do010867.1, Do004924.1, Do016332.1, Do016476.1, Do025666.1, Do025009.1, Do007999.1, Do022026.1, Do007466.1, Do028449.1, Do015229.1, Do003472.1, Do016950.1, Do022693.1,
Do019062.1, Do025030.1, Do006869.1, Do030119.1, Do012790.1, Do027585.1, Do009772.1, Do020143.1, Do021179.1, Do005829.1, Do024204.1, Do011254.1, Do004858.1, Do021673.1, Do020356.1, Do028388.1, Do008925.1, Do023720.1, Do007520.1, Do029221.1, Do003111.1, Do026491.1, Do001967.1, Do009729.1, Do021493.1,
Do015476.1, Do019616.1, Do010573.1, Do029247.1, Do010341.1, Do028431.1, Do015395.1, Do013144.1, Do017890.1, Do005877.1, Do008279.1, Do023156.1, Do017825.1, Do002350.1, Do002106.1, Do002943.1, Do021716.1, Do007658.1, Do028304.1, Do006665.1, Do018689.1, Do017069.1, Do016458.1, Do027269.1, Do000386.1,
Do007820.1, Do017900.1, Do022142.1, Do010173.1, Do017469.1, Do009870.1, Do009206.1, Do000617.1, Do013703.1, Do013868.1, Do003096.1, Do025774.1, Do021764.1, Do024722.1, Do020140.1, Do029498.1, Do019054.1, Do020576.1, Do027212.1, Do000247.1, Do009571.1, Do009648.1, Do008570.1, Do008256.1, Do006059.1,
Do006722.1, Do012105.1, Do029056.1, Do025758.1, Do011471.1, Do016160.1, Do001052.1, Do004084.1, Do005892.1, Do022924.1, Do015428.1, Do023909.1, Do019280.1, Do003617.1, Do022811.1, Do013947.1, Do008696.1, Do025180.1, Do011112.1, Do014611.1, Do021584.1, Do023400.1, Do029499.1, Do006168.1, Do005013.1,
Do012691.1, Do025812.1, Do006415.1, Do026384.1, Do012196.1, Do006545.1, Do027026.1, Do011184.1, Do021545.1, Do008001.1, Do009339.1, Do011393.1, Do007781.1, Do009352.1, Do003467.1, Do013933.1, Do026450.1, Do026840.1, Do008135.1, Do023354.1, Do009041.1, Do004706.1, Do003308.1, Do015060.1, Do009707.1,
Do014633.1, Do000018.1, Do023044.1, Do027022.1, Do016945.1, Do002224.1, Do007379.1, Do005824.1, Do002696.1, Do002070.1, Do020475.1, Do028480.1, Do011260.1, Do027995.1, Do028122.1, Do014746.1, Do012320.1, Do029751.1, Do024840.1, Do008194.1, Do026800.1, Do000157.1, Do016180.1, Do026277.1, Do013183.1,
Do012935.1, Do026075.1, Do015659.1, Do011288.1, Do017161.1, Do016253.1, Do000366.1, Do029867.1, Do006804.1, Do028458.1, Do021071.1, Do026891.1, Do015790.1, Do013327.1, Do001501.1, Do013349.1, Do018622.1, Do006791.1, Do016496.1, Do018074.1, Do021006.1, Do019003.1, Do028149.1, Do015855.1, Do019512.1,
Do025946.1, Do013855.1, Do003157.1, Do023157.1, Do007635.1, Do026212.1, Do002195.1, Do019728.1, Do006745.1, Do006489.1, Do004939.1, Do017209.1, Do010931.1, Do008848.1, Do006493.1, Do021547.1, Do019145.1, Do029873.1, Do018701.1, Do016017.1, Do011454.1, Do008604.1, Do016190.1, Do016625.1, Do001634.1,
Do017042.1, Do006559.1, Do010193.1, Do007640.1, Do024450.1, Do006324.1, Do006136.1, Do008082.1, Do002468.1, Do028719.1, Do006584.1, Do015214.1, Do000029.1, Do011295.1, Do016076.1, Do024844.1, Do022835.1, Do020838.1, Do015535.1, Do025971.1, Do027314.1, Do019584.1, Do010755.1, Do001956.1, Do003051.1,
Do022181.1, Do013165.1, Do001265.1, Do018850.1, Do013368.1, Do015338.1, Do002789.1, Do012120.1, Do010795.1, Do026922.1, Do024810.1, Do001656.1, Do025853.1, Do000467.1, Do001948.1, Do008577.1, Do005117.1, Do022014.1, Do011937.1, Do022223.1, Do013226.1, Do009333.1, Do012762.1, Do004056.1, Do001565.1,
Do022480.1, Do023630.1, Do019105.1, Do025095.1, Do029417.1, Do029145.1, Do018782.1, Do025716.1, Do021252.1, Do005194.1, Do009412.1, Do022245.1, Do016712.1, Do004031.1, Do029789.1, Do000270.1, Do017237.1, Do013192.1, Do011056.1, Do003182.1, Do003381.1, Do006281.1, Do011261.1, Do016304.1, Do021080.1,
Do025962.1, Do003872.1, Do024297.1, Do020632.1, Do024950.1, Do026508.1, Do022241.1, Do014015.1, Do004172.1, Do005125.1, Do026466.1, Do013870.1, Do011028.1, Do010617.1, Do023329.1, Do029649.1, Do019210.1, Do017217.1, Do008581.1, Do027464.1, Do020083.1, Do023565.1, Do017037.1, Do027683.1, Do016790.1,
Do017400.1, Do019124.1, Do019065.1, Do020855.1, Do000167.1, Do020036.1, Do015152.1, Do009626.1, Do028984.1, Do018517.1, Do023137.1, Do017068.1, Do017455.1, Do000743.1, Do012231.1, Do012550.1, Do002873.1, Do027491.1, Do016730.1, Do013659.1, Do025733.1, Do026216.1, Do024410.1, Do006942.1, Do010163.1,
Do022128.1, Do014191.1, Do006530.1, Do029703.1, Do026449.1, Do008922.1, Do011568.1, Do000948.1, Do004990.1, Do010649.1, Do018992.1, Do025777.1, Do029299.1, Do026015.1, Do006516.1, Do004418.1, Do020349.1, Do016918.1, Do028800.1, Do019107.1, Do003015.1, Do026432.1, Do014936.1, Do002618.1, Do011911.1,
Do005541.1, Do004609.1, Do018726.1, Do029707.1, Do000723.1, Do024163.1, Do026173.1, Do000363.1, Do009047.1, Do009256.1, Do000602.1, Do005190.1, Do014373.1, Do008217.1, Do006739.1, Do020265.1, Do007043.1, Do021077.1, Do013655.1, Do018765.1, Do011555.1, Do006475.1, Do021861.1, Do023781.1, Do001567.1,
Do000344.1, Do028993.1, Do027839.1, Do023334.1, Do027234.1, Do007550.1, Do022966.1, Do024507.1, Do016633.1, Do009959.1, Do006128.1, Do007728.1, Do017064.1, Do005732.1, Do027357.1, Do011565.1, Do019865.1, Do025489.1, Do012880.1, Do022016.1, Do015301.1, Do019680.1, Do015497.1, Do007492.1, Do003882.1,
Do015511.1, Do008981.1, Do022237.1, Do030012.1, Do020723.1, Do002721.1, Do016275.1, Do006697.1, Do013784.1, Do021467.1, Do015086.1, Do019822.1, Do001221.1, Do018123.1, Do005768.1, Do000150.1, Do011329.1, Do010423.1, Do008552.1, Do027043.1, Do013003.1, Do008253.1, Do009117.1, Do004268.1, Do012015.1,
Do024221.1, Do008357.1, Do005315.1, Do002915.1, Do002216.1, Do001128.1, Do015139.1, Do009576.1, Do028254.1, Do013307.1, Do021912.1, Do027999.1, Do008035.1, Do016396.1, Do022194.1, Do027396.1, Do003606.1, Do014162.1, Do020775.1, Do023628.1, Do021621.1, Do028318.1, Do007057.1, Do013325.1, Do013574.1,
Do008291.1, Do022250.1, Do011520.1, Do018193.1, Do018462.1, Do027053.1, Do020552.1, Do016271.1, Do022246.1, Do019620.1, Do025803.1, Do016835.1, Do029669.1, Do023952.1, Do004805.1, Do007270.1, Do009498.1, Do009830.1, Do007653.1, Do014016.1, Do029570.1, Do003633.1, Do015007.1, Do029449.1, Do023824.1,
Do025826.1, Do001444.1, Do023440.1, Do021134.1, Do004003.1, Do023421.1, Do026038.1, Do025726.1, Do015159.1, Do001117.1, Do014728.1, Do014278.1, Do013956.1, Do014216.1, Do021717.1, Do003593.1, Do025672.1, Do008370.1, Do023022.1, Do018037.1, Do023759.1, Do022753.1, Do002159.1, Do011988.1, Do012767.1,
Do022496.1, Do005758.1, Do003394.1, Do003773.1, Do017585.1, Do009894.1, Do027923.1, Do022376.1, Do016920.1, Do022688.1, Do005767.1, Do002540.1, Do019277.1, Do013047.1, Do022692.1, Do003079.1, Do026201.1, Do000836.1, Do020168.1, Do004941.1, Do025527.1, Do000476.1, Do005247.1, Do022634.1, Do017896.1,
Do008731.1, Do012149.1, Do001920.1, Do020894.1, Do028435.1, Do015506.1, Do017637.1, Do006132.1, Do004615.1, Do010340.1, Do017647.1, Do007797.1, Do026925.1, Do018243.1, Do013965.1, Do028583.1, Do010433.1, Do021649.1, Do004723.1, Do014311.1, Do006025.1, Do026365.1, Do000506.1, Do022794.1, Do023618.1,
Do025237.1, Do007829.1, Do000811.1, Do021525.1, Do003237.1, Do027538.1, Do026782.1, Do010166.1, Do022932.1, Do003379.1, Do002400.1, Do021428.1, Do002401.1, Do018411.1, Do011149.1, Do018481.1, Do026194.1, Do025101.1, Do026262.1, Do005550.1, Do002113.1, Do006230.1, Do024937.1, Do019421.1, Do003271.1,
Do004447.1, Do016573.1, Do017122.1, Do028747.1, Do008863.1, Do001912.1, Do003333.1, Do025551.1, Do004909.1, Do020868.1, Do026410.1, Do009755.1, Do007422.1, Do022461.1, Do008558.1, Do014813.1, Do010718.1, Do007404.1, Do027700.1, Do011181.1, Do028712.1, Do009854.1, Do006289.1, Do001658.1, Do023940.1,
Do023245.1, Do009643.1, Do018001.1, Do011638.1, Do004898.1, Do018082.1, Do027035.1, Do010505.1, Do023477.1, Do000044.1, Do004821.1, Do007794.1, Do007356.1, Do026102.1, Do028547.1, Do021419.1, Do022521.1, Do017720.1, Do006687.1, Do015628.1, Do027916.1, Do026347.1, Do024099.1, Do011814.1, Do004299.1,
Do027510.1, Do020449.1, Do015248.1, Do025343.1, Do007097.1, Do017944.1, Do025847.1, Do009118.1, Do022839.1, Do001436.1, Do025393.1, Do010393.1, Do003287.1, Do028191.1, Do009137.1, Do029530.1, Do012085.1, Do008752.1, Do024878.1, Do026420.1, Do005306.1, Do005319.1, Do024215.1, Do023860.1, Do011268.1,
Do003132.1, Do003663.1, Do024211.1, Do027024.1, Do011045.1, Do015878.1, Do002320.1, Do002117.1, Do020092.1, Do008134.1, Do008686.1, Do023663.1, Do027981.1, Do023626.1, Do021039.1, Do027548.1, Do023896.1, Do026122.1, Do023151.1, Do004581.1, Do014249.1, Do026705.1, Do012797.1, Do001803.1, Do003143.1,
Do001342.1, Do022428.1, Do012850.1, Do018457.1, Do001531.1, Do017730.1, Do004247.1, Do023947.1, Do002550.1, Do029268.1, Do005225.1, Do006250.1, Do006497.1, Do002763.1, Do023670.1, Do022606.1, Do007816.1, Do024398.1, Do003519.1, Do018452.1, Do004048.1, Do020693.1, Do008861.1, Do016410.1, Do022840.1,
Do010726.1, Do020299.1, Do023890.1, Do009356.1, Do026844.1, Do017100.1, Do013629.1, Do029750.1, Do010507.1, Do003646.1, Do016295.1, Do012855.1, Do014678.1, Do015090.1, Do012966.1, Do025703.1, Do017259.1, Do008157.1, Do016480.1, Do009763.1, Do003750.1, Do018937.1, Do013484.1, Do026341.1, Do010554.1,
Do014701.1, Do006720.1, Do010845.1, Do028483.1, Do011083.1, Do008465.1, Do010367.1, Do024495.1, Do023823.1, Do011264.1, Do016859.1, Do018274.1, Do010869.1, Do011723.1, Do006758.1, Do008563.1, Do029713.1, Do003782.1, Do007714.1, Do015700.1, Do027993.1, Do016032.1, Do000935.1, Do011913.1, Do016052.1,
Do012124.1, Do022978.1, Do027139.1, Do013112.1, Do007117.1, Do024391.1, Do025528.1, Do001233.1, Do004092.1, Do013742.1, Do023745.1, Do024675.1, Do011662.1, Do001142.1, Do022400.1, Do013209.1, Do029161.1, Do013801.1, Do030046.1, Do006351.1, Do027902.1, Do013382.1, Do017916.1, Do006169.1, Do008054.1,
Do013043.1, Do025957.1, Do014870.1, Do016037.1, Do026155.1, Do005343.1, Do020802.1, Do020244.1, Do024090.1, Do009353.1, Do003069.1, Do024317.1, Do026348.1, Do020581.1, Do015170.1, Do029462.1, Do026836.1, Do028903.1, Do020928.1, Do000417.1, Do021482.1, Do021394.1, Do016473.1, Do012431.1, Do022643.1,
Do027021.1, Do025579.1, Do000820.1, Do026249.1, Do017431.1, Do012906.1, Do014372.1, Do014707.1, Do023473.1, Do027469.1, Do003213.1, Do001236.1, Do018464.1, Do007257.1, Do014880.1, Do008843.1, Do011977.1, Do010090.1, Do021815.1, Do008307.1, Do023793.1, Do006844.1, Do025170.1, Do020606.1, Do015499.1,
Do013245.1, Do005347.1, Do010292.1, Do003249.1, Do004222.1, Do026523.1, Do003868.1, Do002584.1, Do016268.1, Do013679.1, Do010550.1, Do024080.1, Do022157.1, Do017511.1, Do025881.1, Do009945.1, Do011090.1, Do001016.1, Do010008.1, Do009185.1, Do026414.1, Do010712.1, Do024490.1, Do013367.1, Do010856.1,
Do006650.1, Do005791.1, Do025133.1, Do025909.1, Do020631.1, Do006012.1, Do026587.1, Do025268.1, Do016138.1, Do001521.1, Do013759.1, Do017587.1, Do004020.1, Do000308.1, Do027567.1, Do026504.1, Do009055.1, Do008171.1, Do005271.1, Do006783.1, Do020740.1, Do009193.1, Do017290.1, Do025060.1, Do017532.1,
Do025115.1, Do024274.1, Do017644.1, Do016504.1, Do028700.1, Do016719.1, Do015610.1, Do004680.1, Do018059.1, Do019223.1, Do000681.1, Do003853.1, Do000863.1, Do018706.1, Do015950.1, Do011633.1, Do011476.1, Do003091.1, Do011906.1, Do001109.1, Do000134.1, Do012769.1, Do017803.1, Do017728.1, Do011325.1,
Do005100.1, Do018944.1, Do010071.1, Do017239.1, Do015151.1, Do007292.1, Do022437.1, Do018209.1, Do003915.1, Do010404.1, Do027217.1, Do017566.1, Do008191.1, Do002981.1, Do008024.1, Do010016.1, Do008579.1, Do028756.1, Do004789.1, Do020909.1, Do010547.1, Do024009.1, Do002551.1, Do011864.1, Do000582.1,
Do027918.1, Do013585.1, Do018177.1, Do000833.1, Do020856.1, Do016602.1, Do003711.1, Do027610.1, Do016119.1, Do018375.1, Do001081.1, Do005186.1, Do003256.1, Do001918.1, Do003718.1, Do029933.1, Do009360.1, Do003679.1, Do007894.1, Do003854.1, Do028301.1, Do004600.1, Do001865.1, Do002545.1, Do027730.1,
Do030031.1, Do002259.1, Do027818.1, Do006433.1, Do022321.1, Do020166.1, Do000565.1, Do012671.1, Do014036.1, Do021908.1, Do024285.1, Do004013.1, Do024852.1, Do019694.1, Do024108.1, Do005433.1, Do021599.1, Do012896.1, Do016215.1, Do011373.1, Do008323.1, Do007922.1, Do018241.1, Do007411.1, Do013762.1,
Do001669.1, Do026378.1, Do015540.1, Do025923.1, Do017433.1, Do021389.1, Do023195.1, Do010747.1, Do028067.1, Do019064.1, Do011872.1, Do008568.1, Do018459.1, Do005747.1, Do005058.1, Do017636.1, Do008916.1, Do022427.1, Do013681.1, Do006392.1, Do000983.1, Do020444.1, Do008364.1, Do003392.1, Do017156.1,
Do014726.1, Do015011.1, Do004663.1, Do013075.1, Do016644.1, Do021978.1, Do006778.1, Do006632.1, Do008348.1, Do025802.1, Do020582.1, Do007608.1, Do026039.1, Do007752.1, Do017672.1, Do007774.1, Do017160.1, Do024173.1, Do011742.1, Do007915.1, Do000921.1, Do021167.1, Do006210.1, Do008907.1, Do008126.1,
Do019389.1, Do015150.1, Do014876.1, Do024251.1, Do009957.1, Do028485.1, Do022774.1, Do029711.1, Do008037.1, Do002453.1, Do022137.1, Do029192.1, Do026177.1, Do000487.1, Do012044.1, Do002119.1, Do000994.1, Do022780.1, Do021432.1, Do006795.1, Do008658.1, Do009570.1, Do018024.1, Do028817.1, Do008648.1,
Do005759.1, Do006862.1, Do004928.1, Do007510.1, Do023391.1, Do001939.1, Do008070.1, Do008021.1, Do003176.1, Do017790.1, Do005231.1, Do016277.1, Do026607.1, Do020186.1, Do019031.1, Do007199.1, Do023533.1, Do012972.1, Do029072.1, Do004431.1, Do002831.1, Do013666.1, Do020915.1, Do011074.1, Do014349.1,
Do011637.1, Do024966.1, Do012158.1, Do026581.1, Do023024.1, Do000154.1, Do009016.1, Do018031.1, Do012267.1, Do028246.1, Do024664.1, Do017405.1, Do007700.1, Do022790.1, Do019420.1, Do022539.1, Do025256.1, Do019171.1, Do019358.1, Do024171.1, Do015732.1, Do006153.1, Do022689.1, Do002483.1, Do009396.1,
Do025719.1, Do009143.1, Do021208.1, Do018822.1, Do003595.1, Do024668.1, Do021999.1, Do003930.1, Do027850.1, Do006818.1, Do017289.1, Do007176.1, Do013790.1, Do028027.1, Do021124.1, Do006930.1, Do011093.1, Do011694.1, Do018712.1, Do027082.1, Do012358.1, Do024581.1, Do012973.1, Do016085.1, Do003456.1,
Do018948.1, Do027077.1, Do028206.1, Do019443.1, Do010426.1, Do002649.1, Do023928.1, Do000190.1, Do007444.1, Do012865.1, Do026667.1, Do024992.1, Do016313.1, Do008383.1, Do022198.1, Do007852.1, Do008138.1, Do017591.1, Do009973.1, Do002397.1, Do001360.1, Do012922.1, Do004861.1, Do021075.1, Do021188.1,
Do011928.1, Do006280.1, Do007705.1, Do000364.1, Do023276.1, Do007856.1, Do023921.1, Do014207.1, Do017827.1, Do020880.1, Do012046.1, Do021323.1, Do001641.1, Do003244.1, Do029256.1, Do011207.1, Do008331.1, Do002223.1, Do008133.1, Do027707.1, Do016139.1, Do010894.1, Do003018.1, Do028119.1, Do010232.1,
Do014175.1, Do012979.1, Do027363.1, Do012799.1, Do013800.1, Do011642.1, Do014543.1, Do004543.1, Do009068.1, Do011432.1, Do014202.1, Do007061.1, Do010154.1, Do028860.1, Do021231.1, Do017187.1, Do020369.1, Do019155.1, Do025229.1, Do004057.1, Do022073.1, Do008965.1, Do021458.1, Do021553.1, Do015546.1,
Do027872.1, Do000448.1, Do000051.1, Do027865.1, Do010124.1, Do024763.1, Do008526.1, Do012830.1, Do002565.1, Do011695.1, Do008271.1, Do026462.1, Do009708.1, Do005846.1, Do009317.1, Do020432.1, Do022695.1, Do004681.1, Do017778.1, Do013857.1, Do009103.1, Do029586.1, Do006620.1, Do019336.1, Do025434.1,
Do013222.1, Do013147.1, Do016935.1, Do009631.1, Do000620.1, Do013239.1, Do028968.1, Do004684.1, Do028661.1, Do009844.1, Do011763.1, Do028046.1, Do013313.1, Do027813.1, Do009682.1, Do015420.1, Do000348.1, Do020420.1, Do026756.1, Do023859.1, Do015311.1, Do004756.1, Do025151.1, Do005708.1, Do000508.1,
Do027672.1, Do000849.1, Do020878.1, Do022207.1, Do010484.1, Do023176.1, Do028675.1, Do007359.1, Do018667.1, Do000411.1, Do006141.1, Do005300.1, Do026870.1, Do029291.1, Do022361.1, Do015748.1, Do017909.1, Do007050.1, Do004864.1, Do005045.1, Do022601.1, Do012756.1, Do026664.1, Do017320.1, Do007757.1,
Do009620.1, Do022916.1, Do024220.1, Do014509.1, Do012668.1, Do008614.1, Do001989.1, Do014044.1, Do006140.1, Do022076.1, Do024390.1, Do010028.1, Do023146.1, Do023218.1, Do013860.1, Do017996.1, Do027232.1, Do007368.1, Do029260.1, Do030016.1, Do002661.1, Do016281.1, Do018867.1, Do014832.1, Do023069.1,
Do022944.1, Do009645.1, Do002571.1, Do000455.1, Do020610.1, Do005649.1, Do014460.1, Do009676.1, Do029816.1, Do001600.1, Do016568.1, Do008839.1, Do010990.1, Do028108.1, Do024544.1, Do024036.1, Do019380.1, Do025667.1, Do011859.1, Do022374.1, Do029025.1, Do019557.1, Do014952.1, Do001660.1, Do001722.1,
Do018298.1, Do001742.1, Do006253.1, Do017779.1, Do013105.1, Do011830.1, Do003667.1, Do022254.1, Do025529.1, Do028854.1, Do022899.1, Do003412.1, Do030006.1, Do000376.1, Do017021.1, Do020173.1, Do018283.1, Do003952.1, Do021813.1, Do021641.1, Do022975.1, Do021147.1, Do001344.1, Do012990.1, Do007055.1,
Do013021.1, Do001041.1, Do005525.1, Do006727.1, Do025829.1, Do027492.1, Do010179.1, Do022481.1, Do003181.1, Do028127.1, Do012476.1, Do013166.1, Do022347.1, Do008414.1, Do007347.1, Do017645.1, Do027534.1, Do026008.1, Do024633.1, Do022519.1, Do016797.1, Do029293.1, Do000445.1, Do007247.1, Do005062.1,
Do008506.1, Do026528.1, Do023580.1, Do006490.1, Do008091.1, Do025727.1, Do009139.1, Do024475.1, Do003393.1, Do026001.1, Do019933.1, Do024312.1, Do007996.1, Do013687.1, Do020702.1, Do025872.1, Do006252.1, Do022705.1, Do029907.1, Do024574.1, Do004107.1, Do008199.1, Do012542.1, Do003950.1, Do018852.1,
Do016588.1, Do018952.1, Do003283.1, Do020200.1, Do026772.1, Do025458.1, Do020009.1, Do024883.1, Do020765.1, Do029034.1, Do009599.1, Do019800.1, Do007045.1, Do022801.1, Do018540.1, Do015251.1, Do026812.1, Do018233.1, Do006102.1, Do003361.1, Do015705.1, Do016507.1, Do017634.1, Do021569.1, Do001304.1,
Do011280.1, Do011702.1, Do022891.1, Do012361.1, Do025064.1, Do019222.1, Do002956.1, Do024459.1, Do019920.1, Do021200.1, Do003901.1, Do003996.1, Do017157.1, Do000690.1, Do006675.1, Do023740.1, Do024179.1, Do002742.1, Do010207.1, Do016368.1, Do028307.1, Do001807.1, Do027799.1, Do006443.1, Do029491.1,
Do024854.1, Do003566.1, Do003300.1, Do000490.1, Do008624.1, Do003487.1, Do022873.1, Do007011.1, Do001415.1, Do026145.1, Do012646.1, Do004434.1, Do000211.1, Do020109.1, Do016986.1, Do006273.1, Do024582.1, Do028775.1, Do001652.1, Do000161.1, Do018190.1, Do024770.1, Do005501.1, Do006076.1, Do003198.1,
Do001927.1, Do018371.1, Do006481.1
